Organism: Jeotgalibaca dankookensis EX-07, genome GCF_002005405.1 (Bacilli); 3 of 9 orthologous groups of one pathway present.

- NIF3, GTP cyclohydrolase II (COG0327; EC 3.5.4.16): BW727_RS03395 (WP_062470533.1, 381 aa)
- FolC, Folylpolyglutamate synthase/Dihydrofolate synthase (COG0285; EC 6.3.2.12;EC 6.3.2.17): BW727_RS02320 (WP_062471198.1, 437 aa)
- FolA, Dihydrofolate reductase (COG0262; EC 1.5.1.3): BW727_RS03470 (WP_062470500.1, 157 aa)
Not found in this genome: FolE (COG0302), FolE2 (COG1469), PhoA (COG1785), FolB (COG1539), FolK (COG0801), FolP (COG0294)

Pathway or system: Folate biosynthesis.
